Organism: Frigoriflavimonas asaccharolytica. Proteins placed by automatic annotation (unreviewed entries).

Member: D-alanine--D-alanine ligase (EC 6.3.2.4). Genes: ddl (HNQ03_000414, A0A8J8G4L1)
  2 D-alanine + ATP = D-alanyl-D-alanine + ADP + phosphate + H(+) [RHEA:11224]
Member: UDP-N-acetylmuramate dehydrogenase (EC 1.3.1.98). Genes: murB (HNQ03_001023, A0A8J8G6L1)
  UDP-N-acetyl-alpha-D-muramate + NADP(+) = UDP-N-acetyl-3-O-(1-carboxyvinyl)-alpha-D-glucosamine + NADPH + H(+) [RHEA:12248]
Member: glutamate racemase (EC 5.1.1.3). Genes: murI (HNQ03_000419, A0A8J8K6V2)
  L-glutamate = D-glutamate [RHEA:12813]
Member: UDP-N-acetylmuramoyl-L-alanine--D-glutamate ligase (EC 6.3.2.9). Genes: murD (HNQ03_000191, A0A8J8K744)
  UDP-N-acetyl-alpha-D-muramoyl-L-alanine + D-glutamate + ATP = UDP-N-acetyl-alpha-D-muramoyl-L-alanyl-D-glutamate + ADP + phosphate + H(+) [RHEA:16429]
Member: UDP-N-acetylglucosamine 1-carboxyvinyltransferase (EC 2.5.1.7). Genes: murA (HNQ03_001017, A0A8J8K4P0)
  phosphoenolpyruvate + UDP-N-acetyl-alpha-D-glucosamine = UDP-N-acetyl-3-O-(1-carboxyvinyl)-alpha-D-glucosamine + phosphate [RHEA:18681]
Member: UDP-N-acetylmuramate--L-alanine ligase (EC 6.3.2.8). Genes: HNQ03_000234 (A0A8J8G7Y1), murC (HNQ03_000194, A0A8J8KA59)
  UDP-N-acetyl-alpha-D-muramate + L-alanine + ATP = UDP-N-acetyl-alpha-D-muramoyl-L-alanine + ADP + phosphate + H(+) [RHEA:23372]
Member: UDP-N-acetylmuramoyl-L-alanyl-D-glutamate--2,6-diaminopimelate ligase (EC 6.3.2.13). Genes: murE (HNQ03_000188, A0A8J8G448)
  UDP-N-acetyl-alpha-D-muramoyl-L-alanyl-D-glutamate + meso-2,6-diaminopimelate + ATP = UDP-N-acetyl-alpha-D-muramoyl-L-alanyl-gamma-D-glutamyl-meso-2,6-diaminopimelate + ADP + phosphate + H(+) [RHEA:23676]
Member: peptidoglycan glycosyltransferase (EC 2.4.99.28). Genes: mtgA (HNQ03_000331, A0A8J8G5T6)
  [GlcNAc-(1->4)-Mur2Ac(oyl-L-Ala-gamma-D-Glu-L-Lys-D-Ala-D-Ala)](n)-di-trans,octa-cis-undecaprenyl diphosphate + beta-D-GlcNAc-(1->4)-Mur2Ac(oyl-L-Ala-gamma-D-Glu-L-Lys-D-Ala-D-Ala)-di-trans,octa-cis-undecaprenyl diphosphate = [GlcNAc-(1->4)-Mur2Ac(oyl-L-Ala-gamma-D-Glu-L-Lys-D-Ala-D-Ala)](n+1)-di-trans,octa-cis-undecaprenyl diphosphate + di-trans,octa-cis-undecaprenyl diphosphate + H(+) [RHEA:23708]
Member: UDP-N-acetylmuramoyl-tripeptide--D-alanyl-D-alanine ligase (EC 6.3.2.10). Genes: murF (HNQ03_002373, A0A8J8K970)
  D-alanyl-D-alanine + UDP-N-acetyl-alpha-D-muramoyl-L-alanyl-gamma-D-glutamyl-meso-2,6-diaminopimelate + ATP = UDP-N-acetyl-alpha-D-muramoyl-L-alanyl-gamma-D-glutamyl-meso-2,6-diaminopimeloyl-D-alanyl-D-alanine + ADP + phosphate + H(+) [RHEA:28374]
Member: phospho-N-acetylmuramoyl-pentapeptide-transferase (EC 2.7.8.13). Genes: mraY (HNQ03_000190, A0A8J8K3X9)
  UDP-N-acetyl-alpha-D-muramoyl-L-alanyl-gamma-D-glutamyl-meso-2,6-diaminopimeloyl-D-alanyl-D-alanine + di-trans,octa-cis-undecaprenyl phosphate = di-trans,octa-cis-undecaprenyl diphospho-N-acetyl-alpha-D-muramoyl-L-alanyl-D-glutamyl-meso-2,6-diaminopimeloyl-D-alanyl-D-alanine + UMP [RHEA:28386]
Member: undecaprenyldiphospho-muramoylpentapeptide beta-N-acetylglucosaminyltransferase (EC 2.4.1.227). Genes: murG (HNQ03_000193, A0A8J8K6M9)
  di-trans,octa-cis-undecaprenyl diphospho-N-acetyl-alpha-D-muramoyl-L-alanyl-D-glutamyl-meso-2,6-diaminopimeloyl-D-alanyl-D-alanine + UDP-N-acetyl-alpha-D-glucosamine = di-trans,octa-cis-undecaprenyl diphospho-[N-acetyl-alpha-D-glucosaminyl-(1->4)]-N-acetyl-alpha-D-muramoyl-L-alanyl-D-glutamyl-meso-2,6-diaminopimeloyl-D-alanyl-D-alanine + UDP + H(+) [RHEA:31227]
Other members. Genes: HNQ03_002363 (A0A8J8G9B6)

Pathway: peptidoglycan biosynthesis (cell wall biogenesis) in Frigoriflavimonas asaccharolytica.
